Folate transport and metabolism - Tateyamaria sp. SN3-11
KEGG pathway tate04981
Organism: Tateyamaria sp. SN3-11 (Prokaryotes > Bacteria > Alphaproteobacteria > Tateyamaria)
Genes are placed on KEGG's reference pathway by orthology. The organism may not use every step.
Only part of this genome's gene assignments is listed here.
Class: Organismal Systems > Digestive system

## Genes
- glyA (ACMHLQ_17785): glycine hydroxymethyltransferase [K00600; EC 2.1.2.1]
